Pyrimidine degradation in Formicincola oecophyllae F3b2

Genome GCF_006542395.2 (Alphaproteobacteria); 4 of 7 orthologous groups present.

- SsuD, Pyrimidine monooxygenase RutA (COG2141; EC 1.14.99.46): E3E12_RS07855 (WP_141443795.1, 330 aa)
  (1) uracil + FMNH2 + NADH + O2 = (Z)-3-ureidoacrylate + FMN + NAD(+) + H2O + H(+). (2) thymine + FMNH2 + NADH + O2 = (Z)-2-methylureidoacrylate + FMN + NAD(+) + H2O + H(+)
- PncA, Ureidoacrylate amidohydrolase (COG1335; EC 3.5.1.110): E3E12_RS03340 (WP_141443038.1, 210 aa), E3E12_RS08585 (WP_141443922.1, 197 aa)
  (1) (Z)-3-ureidoacrylate + H2O + H(+) = (Z)-3-aminoacrylate + NH4(+) + CO2. (2) (Z)-2-methylureidoacrylate + H2O + H(+) = (Z)-2-methylaminoacrylate + NH4(+) + CO2
- RidA, Enamine deaminase RidA (COG0251; EC 3.5.99.10): E3E12_RS04565 (WP_141443279.1, 154 aa)
  (1) 2-iminobutanoate + H2O = 2-oxobutanoate + NH4(+). (2) 2-iminopropanoate + H2O = pyruvate + NH4(+)
- NfnB, Malonic semialdehyde reductase (COG0778; EC 1.1.1.298): E3E12_RS01260 (WP_141442693.1, 234 aa), E3E12_RS01280 (WP_141442697.1, 212 aa), E3E12_RS02355 (WP_141442895.1, 221 aa), E3E12_RS04790 (WP_141443313.1, 253 aa)
  3-hydroxypropanoate + NADP(+) = 3-oxopropanoate + NADPH + H(+)
Not found in this genome: YdfG (COG4221), RutF (COG1853), UraA (COG2233)
